acetylsalicylic acid pharmacodynamics pathway
Chlorocebus sabaeus, Rat Genome Database Pathway Ontology annotations

The actual targets of acetylsalicylic acid known as aspirin were discovered after the drug was marketed. It was believed that it acts upon the central nervous system, but its true mode of action is to  irreversibly inhibit  cuclooxygenase enzyme COX-1 and to a lesser extent COX-2, thus suppressing the downstream production of prostaglandins and thromboxanes. Genetic variations can cause differences in the response of the organism to the drug.

Identifier: PW:0001615
Parent terms: is a acetylsalicylic acid drug pathway
Evidence codes: ISO sequence orthology

Genes annotated directly: ISO from SMPDB (27):
AKR1C3, ALOX12, ALOX12B, ALOX15, ALOX15B, ALOX5, CYP2B6, CYP2C8, CYP2E1, CYP2J2, CYP2U1, CYP4F3, CYP4F8, EPHX2, GGT1, GPX1, LOC103218526, LTA4H, LTC4S, PLA2G4B, PRXL2B, PTGDS, PTGES, PTGIS, PTGS1,
PTGS2, TBXAS1
